AGORA2 Pseudomonas mendocina EGD AQ5: Pyruvate metabolism
Organism: Pseudomonas mendocina EGD AQ5
17 reactions and 33 genes.
Reactions are grouped by the subsystem they have in other AGORA2 strains.

reaction | equation | compartment | EC | gene rule | PMID
AACGLYDH: aldehyde dehydrogenase (aminoacetaldehyde, nad[c]) | Aminoacetaldehyde + Water + Nicotinamide adenine dinucleotide ⇌ Glycine + 2 proton + Nicotinamide adenine dinucleotide - reduced | cytoplasm | 1.2.1.3 | O203_RS47125 or O203_RS46365 or O203_RS46995 or O203_RS29100 or O203_RS26955 or O203_RS44680 | -
ACCOACL: Acetyl-CoA:carbon-dioxide ligase (ADP-forming) | Acetyl-CoA + Carboxybiotin-carboxyl-carrier protein → Holocarboxylase (biotin covalent bound to Lys residue of apoC) + Malonyl-CoA | cytoplasm | 6.4.1.2 | O203_RS43165 and O203_RS42320 | -
ACKr: acetate kinase | Acetate + ATP ⇌ Acetyl phosphate + ADP | cytoplasm | 2.7.2.1 | O203_RS39340 | -
PTAr: phosphotransacetylase | Acetyl-CoA + hydrogenphosphate ⇌ Acetyl phosphate + Coenzyme A | cytoplasm | 2.3.1.8 | O203_RS39345 | -
AKGS: 2-Oxogluterate synthase | Carbon dioxide + Nicotinamide adenine dinucleotide - reduced + Succinyl-CoA → 2-Oxoglutarate + Coenzyme A + Nicotinamide adenine dinucleotide | cytoplasm | 1.2.4.2, 1.8.1.4, 2.3.1.61 | O203_RS36540 or O203_RS36550 or O203_RS31105 or O203_RS36545 | -
ALCD19: alcohol dehydrogenase (glycerol) | D-Glyceraldehyde + proton + Nicotinamide adenine dinucleotide - reduced ⇌ Glycerol + Nicotinamide adenine dinucleotide | cytoplasm | 1.1.1.1 | O203_RS27695 or O203_RS47095 or O203_RS26170 or O203_RS35170 or O203_RS29105 or O203_RS39995 or O203_RS26760 | -
L_LACD: L-Lactate dehydrogenase, irreversible | 2 Ferricytochrome c + L-lactate → 2 Ferrocytochrome C + 2 proton + Pyruvate | cytoplasm | - | O203_RS29855 or O203_RS26845 or O203_RS39310 | -
LDH_D: D-Lactate Dehydrogenase | D-lactate + Nicotinamide adenine dinucleotide ⇌ proton + Nicotinamide adenine dinucleotide - reduced + Pyruvate | cytoplasm | 1.1.1.28 | O203_RS39315 or O203_RS44060 or O203_RS31440 | -
L_LACD2: L-Lactate dehydrogenase (ubiquinone) | L-lactate + Ubiquinone-8 → Pyruvate + Ubiquinol-8 | cytoplasm | 1.1.2.3 | O203_RS29855 or O203_RS39310 or O203_RS26845 | -
L_LACD3: L-Lactate dehydrogenase (menaquinone) | L-lactate + Menaquinone 8 → Menaquinol 8 + Pyruvate | cytoplasm | 1.1.2.3 | O203_RS29855 or O203_RS26845 or O203_RS39310 | -
ME2: Malic Enzyme (NADP) | L-malate + Nicotinamide adenine dinucleotide phosphate → Carbon dioxide + Nicotinamide adenine dinucleotide phosphate - reduced + Pyruvate | cytoplasm | 1.1.1.40 | O203_RS28360 | -
MGSA: Methylglyoxal Synthase | Dihydroxyacetone phosphate → methylglyoxal + hydrogenphosphate | cytoplasm | 4.2.3.3 | O203_RS32185 | -
LGTHL: Lactoylglutathione Lyase | Reduced glutathione + methylglyoxal → (R)-S-lactoylglutathionate(1-) | cytoplasm | 4.4.1.5 | O203_RS32630 or O203_RS46515 | -
GLYOX: Hydroxyacylglutathione Hydrolase | Water + (R)-S-lactoylglutathionate(1-) → Reduced glutathione + proton + D-lactate | cytoplasm | 3.1.2.6 | O203_RS36335 | -
D_LACD: D-Lactate dehydrogenase irreversible | 2 Ferricytochrome c + D-lactate → 2 Ferrocytochrome C + 2 proton + Pyruvate | cytoplasm | 1.1.2.4, 1.1.2.5 | O203_RS39315 or O203_RS31440 or O203_RS44060 | -
LDH_D2: D-lactate dehydrogenase | D-lactate + Ubiquinone-8 → Pyruvate + Ubiquinol-8 | cytoplasm | 1.1.2.4 | O203_RS39315 or O203_RS31440 or O203_RS44060 | -
PPCr: phosphoenolpyruvate carboxylase, reversible | proton + Oxaloacetate + hydrogenphosphate ⇌ Carbon dioxide + Water + Phosphoenolpyruvate | cytoplasm | 4.1.1.31 | O203_RS45520 | -

Genes: O203_RS47125, O203_RS46365, O203_RS46995, O203_RS29100, O203_RS26955, O203_RS44680, O203_RS43165, O203_RS42320, O203_RS39340, O203_RS36540, O203_RS36550, O203_RS31105, O203_RS36545, O203_RS27695, O203_RS47095, O203_RS26170, O203_RS35170, O203_RS29105, O203_RS39995, O203_RS26760, O203_RS39315, O203_RS31440, O203_RS44060, O203_RS36335, O203_RS32630, O203_RS46515, O203_RS29855, O203_RS26845, O203_RS39310, O203_RS28360, O203_RS32185, O203_RS45520, O203_RS39345